Hexose metabolism in Onchocerca flexuosa

Class: Carbohydrate metabolism. Proteins placed by automatic annotation (unreviewed entries).

Member: aldose 1-epimerase (EC 5.1.3.3). Genes: X798_02121 (A0A183I1X5)
  alpha-D-glucose = beta-D-glucose [RHEA:10264]
  alpha-D-galactose = beta-D-galactose [RHEA:28675]
Member: hexokinase (EC 2.7.1.1); glucokinase (EC 2.7.1.2). Genes: X798_01639 (A0A183H4P5), OFLC_LOCUS2477 (A0A183H4R7), OFLC_LOCUS3924 (A0A183H8W2), OFLC_LOCUS15307 (A0A183I6E6), X798_06900 (A0A238BN99), X798_03900 (A0A238BV36)
  D-glucose + ATP = D-glucose 6-phosphate + ADP + H(+) [RHEA:17825]
  a D-hexose + ATP = a D-hexose 6-phosphate + ADP + H(+) [RHEA:22740]
  D-fructose + ATP = D-fructose 6-phosphate + ADP + H(+) [RHEA:16125]
Member: hexokinase (EC 2.7.1.1); glucokinase (EC 2.7.1.2). Genes: OFLC_LOCUS4593 (A0A183HAT1), X798_05367 (A0A238BSV5), X798_04004 (A0A238BUA6), X798_00002 (A0A238C4H4)
  D-glucose + ATP = D-glucose 6-phosphate + ADP + H(+) [RHEA:17825]
  a D-hexose + ATP = a D-hexose 6-phosphate + ADP + H(+) [RHEA:22740]
  D-fructose + ATP = D-fructose 6-phosphate + ADP + H(+) [RHEA:16125]
  D-mannose + ATP = D-mannose 6-phosphate + ADP + H(+) [RHEA:11028]
Other members. Genes: OFLC_LOCUS2455 (A0A3P7UDF0), OFLC_LOCUS13737 (A0A3P8ERI0)
